One subsystem of EMBL GEMs Herbaspirillum seropedicae Z67, a genome-scale metabolic model of Herbaspirillum seropedicae Z67: 3 reactions and 3 genes.
The model file names no subsystems; reactions are grouped by the subsystem or pathway that their identifiers have in BiGG, VMH, KEGG or MetaCyc, so a group may be only a fragment of its pathway.

1. Acetoin dehydrogenase, EC 1.1.1.303
   NAD+ + R Acetoin => H+ + NADH + Diacetyl  (cytosol)
   Genes: ACP92_RS06235 [WP_013233268_1]

2. Acetoin dehydrogenase
   NADP+ + R Acetoin => H+ + NADPH + Diacetyl  (cytosol)
   Genes: ACP92_RS06235 [WP_013233268_1]

3. HCO3 equilibration reaction, EC 4.2.1.1
   CO2 + H2O <=> H+ + Bicarbonate  (cytosol)
   Genes: ACP92_RS16230 [WP_013235195_1] or ACP92_RS16760 [WP_013235298_1] (can also be spontaneous)

Subsystem: Butanoate metabolism